# Galactose metabolism - Natranaerofaba carboxydovora
KEGG pathway ncd00052
Organism: Natranaerofaba carboxydovora (Prokaryotes > Bacteria > Clostridia > Natranaerofaba)
Derived from the reference map by orthology, which does not show that the pathway is active here.
Class: Metabolism > Carbohydrate metabolism

Reactions:
D-Tagatose 6-phosphate <=> D-Tagatose 1,6-bisphosphate. D-Tagatose 6-phosphate + ATP <=> D-Tagatose 1,6-bisphosphate + ADP (R03236, EC 2.7.1.11). Catalysed by 6-phosphofructokinase 1: pfkA (ACONDI_00336).
D-Tagatose 6-phosphate <=> D-Tagatose 1,6-bisphosphate. CTP + D-Tagatose 6-phosphate <=> CDP + D-Tagatose 1,6-bisphosphate (R03237, EC 2.7.1.11). Catalysed by 6-phosphofructokinase 1: pfkA.
D-Tagatose 6-phosphate <=> D-Tagatose 1,6-bisphosphate. UTP + D-Tagatose 6-phosphate <=> UDP + D-Tagatose 1,6-bisphosphate (R03238, EC 2.7.1.11). Catalysed by 6-phosphofructokinase 1: pfkA.
D-Tagatose 6-phosphate <=> D-Tagatose 1,6-bisphosphate. ITP + D-Tagatose 6-phosphate <=> IDP + D-Tagatose 1,6-bisphosphate (R03239, EC 2.7.1.11). Catalysed by 6-phosphofructokinase 1: pfkA.
alpha-D-Glucose <=> alpha-D-Glucose 6-phosphate. ATP + alpha-D-Glucose <=> ADP + alpha-D-Glucose 6-phosphate (R01786, EC 2.7.1.2). Catalysed by glucokinase: nanK (ACONDI_02543).
D-Glucose 1-phosphate <=> UDP-glucose. UTP + D-Glucose 1-phosphate <=> Diphosphate + UDP-glucose (R00289, EC 2.7.7.9). Catalysed by UTP--glucose-1-phosphate uridylyltransferase: gtaB_1 (ACONDI_02300), gtaB_2 (ACONDI_02334).
